Organism: Acromyrmex heyeri. Proteins placed by automatic annotation (unreviewed entries).

Sub-pathway: pyruvate from L-alanine
Step 1 of 1: alanine transaminase (EC 2.6.1.2). Genes: Gpt2_0 (G6Z77_0007858, A0A836K1P3), Gpt2_1 (G6Z77_0007860, A0A836K1P8), Gpt2_2 (G6Z77_0007861, A0A836K6P6)
  L-alanine + 2-oxoglutarate = pyruvate + L-glutamate [RHEA:19453]

Pathway: L-alanine degradation via transaminase pathway (amino-acid degradation) in Acromyrmex heyeri.
